L-methionine biosynthesis via de novo pathway in Paraflavitalea soli

Class: Amino-acid biosynthesis. Proteins placed by automatic annotation (unreviewed entries).

Sub-pathway: L-homocysteine from O-succinyl-L-homoserine
Step 1 of 1. Genes: metZ (D3H65_19910, A0A3B7MNN8)
  O-succinyl-L-homoserine + hydrogen sulfide = L-homocysteine + succinate [RHEA:27826]

Sub-pathway: L-homoserine from L-aspartate
Step 1 of 3: aspartate kinase (EC 2.7.2.4). Genes: D3H65_16535 (A0A3B7MMX6), D3H65_11375 (A0A3B7MVV9)
  L-aspartate + ATP = 4-phospho-L-aspartate + ADP [RHEA:23776]
Step 1 of 3: aspartate kinase (EC 2.7.2.4); homoserine dehydrogenase (EC 1.1.1.3). Genes: D3H65_29100 (A0A3B7MV53)
  L-aspartate + ATP = 4-phospho-L-aspartate + ADP [RHEA:23776]
  L-homoserine + NAD(+) = L-aspartate 4-semialdehyde + NADH + H(+) [RHEA:15757]
  L-homoserine + NADP(+) = L-aspartate 4-semialdehyde + NADPH + H(+) [RHEA:15761]
Step 2 of 3: aspartate-semialdehyde dehydrogenase (EC 1.2.1.11). Genes: asd (D3H65_24295, A0A3B7MYU4)
  L-aspartate 4-semialdehyde + phosphate + NADP(+) = 4-phospho-L-aspartate + NADPH + H(+) [RHEA:24284]
Step 3 of 3: homoserine dehydrogenase (EC 1.1.1.3). Genes: D3H65_29115 (A0A3B7MXK1)
  L-homoserine + NADP(+) = L-aspartate 4-semialdehyde + NADPH + H(+) [RHEA:15761]

Sub-pathway: L-methionine from L-homocysteine (MetE route)
Step 1 of 1: 5-methyltetrahydropteroyltriglutamate--homocysteine S-methyltransferase (EC 2.1.1.14). Genes: metE (D3H65_10070, A0A3B7MMN7)
  5-methyltetrahydropteroyltri-L-glutamate + L-homocysteine = tetrahydropteroyltri-L-glutamate + L-methionine [RHEA:21196]

Sub-pathway: L-methionine from L-homocysteine (MetH route)
Step 1 of 1: methionine synthase (EC 2.1.1.13). Genes: D3H65_21355 (A0A3B7MTT4)
  (6S)-5-methyl-5,6,7,8-tetrahydrofolate + L-homocysteine = (6S)-5,6,7,8-tetrahydrofolate + L-methionine [RHEA:11172]

Sub-pathway: O-acetyl-L-homoserine from L-homoserine
Step 1 of 1: homoserine O-acetyltransferase (EC 2.3.1.31). Genes: metX (D3H65_05555, A0A3B7MJJ6), metX (D3H65_19920, A0A3B7MNM3)
  L-homoserine + acetyl-CoA = O-acetyl-L-homoserine + CoA [RHEA:13701]
